# RNA processing > RNA modification > thiolation > CTU1-URM1 pathway > adenylyltransferase (CNX5)

Organism: Chara braunii
Source: MapMan bin assignment (PLAZA 5.0)

Genes assigned to this bin (1):
- MOCS3

Identifier: 16.5.5.1.3
Parent bin: RNA processing > RNA modification > thiolation > CTU1-URM1 pathway
